L-proline biosynthesis in Vibrio nigripulchritudo

Class: Amino-acid biosynthesis. Proteins placed by automatic annotation (unreviewed entries).

Sub-pathway: L-glutamate 5-semialdehyde from L-glutamate
Step 1 of 2: glutamate 5-kinase (EC 2.7.2.11). Genes: proB (VIBNI_A0650, U4K2R4)
  L-glutamate + ATP = L-glutamyl 5-phosphate + ADP [RHEA:14877]
Step 2 of 2: glutamate-5-semialdehyde dehydrogenase (EC 1.2.1.41). Genes: proA (VIBNI_A0651, U4K9L7)
  L-glutamate 5-semialdehyde + phosphate + NADP(+) = L-glutamyl 5-phosphate + NADPH + H(+) [RHEA:19541]

Sub-pathway: L-proline from L-glutamate 5-semialdehyde
Step 1 of 1: pyrroline-5-carboxylate reductase (EC 1.5.1.2). Genes: proC (VIBNI_A0054, U4K178)
  L-proline + NADP(+) = (S)-1-pyrroline-5-carboxylate + NADPH + 2 H(+) [RHEA:14109]
  L-proline + NAD(+) = (S)-1-pyrroline-5-carboxylate + NADH + 2 H(+) [RHEA:14105]
